Base excision repair - Cupriavidus metallidurans
KEGG pathway rme03410
Organism: Cupriavidus metallidurans (Prokaryotes > Bacteria > Betaproteobacteria > Cupriavidus)
Projected from a reference pathway through KEGG orthologs, so not all of it need apply to this organism.
Class: Genetic Information Processing > Replication and repair

[Genes]
* nth (Rmet_1014): DNA glycosylase and apyrimidinic (AP) lyase (endonuclease III) [K10773; EC 3.2.2.-, 4.2.99.18]
* ung (Rmet_3183): uracil-DNA-glycosylase [K03648; EC 3.2.2.27]
* mutY (Rmet_0295): A/G-specific adenine DNA glycosylase [K03575; EC 3.2.2.31]
* mutM (Rmet_0293): formamidopyrimidine/5-formyluracil/5-hydroxymethyluracil DNA glycosylase [K10563; EC 3.2.2.23, 4.2.99.18]
* Rmet_1086: 3-methyladenine DNA glycosylase/8-oxoguanine DNA glycosylase [K01247; EC 3.2.2.21]
* alkA (Rmet_3766): DNA-3-methyladenine glycosylase [K01247; EC 3.2.2.21]
* Rmet_5912: Transcriptional regulator Ada / DNA-3-methyladenine glycosylase II / DNA-O6-methylguanine--protein-cysteine S-methyltransferase [K13529; EC 3.2.2.21]
* tag (Rmet_3404): 3-methyl-adenine DNA glycosylase I, constitutive [K01246; EC 3.2.2.20]
* Rmet_1397: DNA polymerase bacteriophage-type,uracil-DNA glycosylase superfamily [K21929; EC 3.2.2.27]
* xthA1 (Rmet_0149): Exodeoxyribonuclease III [K01142; EC 3.1.11.2]
* xthA2 (Rmet_1189): exodeoxyribonuclease III (xth) [K01142; EC 3.1.11.2]
* xthA3 (Rmet_4910): Exodeoxyribonuclease III [K01142; EC 3.1.11.2]
* polA (Rmet_2624): fused DNA polymerase I 5'->3' exonuclease; 3'->5' polymerase; 3'->5' exonuclease [K02335; EC 2.7.7.7]
* recJ (Rmet_1038): ssDNA exonuclease, 5' --> 3'-specific [K07462; EC 3.1.-.-]
* ligA (Rmet_1428): DNA ligase, NAD(+)-dependent [K01972; EC 6.5.1.2]
